L-phenylalanine biosynthesis in Saccharopolyspora flava

Class: Amino-acid biosynthesis. Proteins placed by automatic annotation (unreviewed entries).

Sub-pathway: phenylpyruvate from prephenate
Step 1 of 1: prephenate dehydratase (EC 4.2.1.51). Genes: pheA (SAMN05660874_05197, A0A1I6URH2)
  prephenate + H(+) = 3-phenylpyruvate + CO2 + H2O [RHEA:21648]
